L-proline biosynthesis in Lottia gigantea

Class: Amino-acid biosynthesis. Proteins placed by automatic annotation (unreviewed entries).

Sub-pathway: L-glutamate 5-semialdehyde from L-glutamate
Step 2 of 2: glutamate-5-semialdehyde dehydrogenase (EC 1.2.1.41); glutamate 5-kinase (EC 2.7.2.11). Genes: LOTGIDRAFT_225803 (V4AZ87)
  L-glutamate 5-semialdehyde + phosphate + NADP(+) = L-glutamyl 5-phosphate + NADPH + H(+) [RHEA:19541]
  L-glutamate + ATP = L-glutamyl 5-phosphate + ADP [RHEA:14877]

Sub-pathway: L-glutamate 5-semialdehyde from L-ornithine
Step 1 of 1: ornithine aminotransferase (EC 2.6.1.13). Genes: LOTGIDRAFT_184502 (V3ZF41)
  a 2-oxocarboxylate + L-ornithine = L-glutamate 5-semialdehyde + an L-alpha-amino acid [RHEA:13877]

Sub-pathway: L-proline from L-glutamate 5-semialdehyde
Step 1 of 1: pyrroline-5-carboxylate reductase (EC 1.5.1.2). Genes: LOTGIDRAFT_169622 (V3ZGC9)
  L-proline + NADP(+) = (S)-1-pyrroline-5-carboxylate + NADPH + 2 H(+) [RHEA:14109]
  L-proline + NAD(+) = (S)-1-pyrroline-5-carboxylate + NADH + 2 H(+) [RHEA:14105]
